Amino acids and related molecules in Alteromonas confluentis KCTC 42603
Subsystem of EMBL GEMs Alteromonas confluentis KCTC 42603, a genome-scale metabolic model of Alteromonas confluentis KCTC 42603. It holds 6 reactions and 3 genes.
The model file names no subsystems; reactions are grouped by the subsystem or pathway that their identifiers have in BiGG, VMH, KEGG or MetaCyc, so a group may be only a fragment of its pathway.

- (R)-2,3-Dihydroxy-3-methylpentanoate => H2O + R 2 Oxo 3 methylpentanoate in the cytosol. Dihydroxy acid dehydratase  2 3 dihydroxy 3 methylpentanoate, no gene assigned.
- H2O + L-Isoleucine + NAD+ <=> H+ + NADH + Ammonium + R 2 Oxo 3 methylpentanoate in the cytosol. Isoleucine dehydrogenase (EC 1.4.1.20, 1.4.1.9), encoded by WP_070126979.1.
- Carbamoyl phosphate + L Ornithine <=> L-Citrulline + H+ + Phosphate in the cytosol. Ornithine carbamoyltransferase (EC 2.1.3.3), encoded by WP_070126532.1.
- H2O + S-Ribosyl-L-homocysteine => L-Homocysteine + D-Ribose in the cytosol. 5 deoxyribos 5 ylhomocysteinase (EC 4.4.1.21), no gene assigned.
- Reduced thioredoxin + L Methionine S oxide => H2O + L-Methionine + Oxidized thioredoxin in the cytosol. L methionine S oxide reductase  trdrd (EC 1.8.4.13, 1.8.4.14), encoded by WP_070127652.1.
- Hydrogen peroxide + L-Methionine => H2O + L Methionine S oxide in the cytosol. L methionine S oxide reductase  H2O2, encoded by WP_070127652.1.

Genes: WP_070126979.1, WP_070127652.1, WP_070126532.1